Pathway: Biosynthesis of various plant secondary metabolites - Bordetella sp. H567
KEGG pathway boh00999
Organism: Bordetella sp. H567 (Prokaryotes > Bacteria > Betaproteobacteria > Bordetella)
Genes are placed on KEGG's reference pathway by orthology. The organism may not use every step.
Class: Metabolism > Biosynthesis of other secondary metabolites

Reactions:
L-Methionine => S-Adenosyl-L-methionine. Orthophosphate + Diphosphate + S-Adenosyl-L-methionine <=> ATP + L-Methionine + H2O (R00177, EC 2.5.1.6). Catalysed by S-adenosylmethionine synthetase: AKI39_23385.
cis-beta-D-Glucosyl-2-hydroxycinnamate => cis-2-Hydroxycinnamate. cis-beta-D-Glucosyl-2-hydroxycinnamate + H2O <=> cis-2-Hydroxycinnamate + D-Glucose (R04998, EC 3.2.1.21). Catalysed by beta-glucosidase: AKI39_08350.
3-Dehydroshikimate => 3,5-Dehydroshikimate. 3-Dehydroshikimate + NADP+ <=> 3,5-Dehydroshikimate + NADPH + H+ (R12885, EC 1.1.1.25). Catalysed by shikimate dehydrogenase: aroE (AKI39_02790).
